Pinene, camphor and geraniol degradation - Deinococcus soli (ex Cha et al. 2016)
KEGG pathway dch00907
Organism: Deinococcus soli (ex Cha et al. 2016) (Prokaryotes > Bacteria > Deinococcota > Deinococcus)
Projected from a reference pathway through KEGG orthologs, so not all of it need apply to this organism.
Only part of this genome's gene assignments is listed here.
Class: Metabolism > Metabolism of terpenoids and polyketides

[Reactions]
  7-Methyl-3-oxo-6-octenoyl-CoA => 5-Methylhex-4-enoyl-CoA. 7-Methyl-3-oxo-6-octenoyl-CoA + CoA <=> 5-Methylhex-4-enoyl-CoA + Acetyl-CoA (R08091, EC 2.3.1.16). Catalysed by acetyl-CoA acyltransferase: SY84_04735.
  5-Methyl-3-oxo-4-hexenoyl-CoA => 3-Methylcrotonyl-CoA. 5-Methyl-3-oxo-4-hexenoyl-CoA + CoA <=> 3-Methylcrotonyl-CoA + Acetyl-CoA (R08095, EC 2.3.1.16). Catalysed by acetyl-CoA acyltransferase: SY84_04735.
